FAD biosynthesis in Thermococcus celericrescens

Class: Cofactor biosynthesis. Proteins placed by automatic annotation (unreviewed entries).

Sub-pathway: FAD from FMN
Step 1 of 1: FAD synthase (EC 2.7.7.2). Genes: ribL (APY94_05790, A0A100XXU4)
  FMN + ATP + H(+) = FAD + diphosphate [RHEA:17237]
